GMP biosynthesis in Xylanibacillus composti

Class: Purine metabolism. Proteins placed by automatic annotation (unreviewed entries).

Sub-pathway: GMP from XMP (L-Gln route)
Step 1 of 1: GMP synthase (glutamine-hydrolyzing) (EC 6.3.5.2). Genes: guaA (XYCOK13_40910, A0A8J4H5D1)
  XMP + L-glutamine + ATP + H2O = GMP + L-glutamate + AMP + diphosphate + 2 H(+) [RHEA:11680]
